MapMan bin: Cell cycle organisation > DNA replication > elongation > DNA polymerase alpha complex > replication fork tethering component POLA2
Species: Asparagus officinalis
Database: MapMan bin assignment (PLAZA 5.0)
Identifier: 13.2.3.1.2
Parent bin: Cell cycle organisation > DNA replication > elongation > DNA polymerase alpha complex

Genes assigned to this bin (1):
- evm.TU.AsparagusV1_09.639.V1.1
